A KEGG organism pathway
Organism: Rathayibacter festucae (Prokaryotes > Bacteria > Actinomycetota > Rathayibacter)
The steps and any description are KEGG's general ones. This genome's genes are matched to them by orthology.

## Interactions and regulation (reference wiring, genes placed by orthology)
  Key: -> activation, -| inhibition, => induced expression, =| repressed expression, --- binding, -+- dissociation, ..> indirect effect, -/- lost interaction, ... state change.
  C1I64_06530 [penP]/C1I64_15885 [penP] -| beta-Lactam antibiotics
  beta-Lactam antibiotics -| C1I64_08910 [ftsI]
  beta-Lactam antibiotics -> C1I64_03025 [oppA] group (C1I64_03025 [oppA], C1I64_15445 [oppA], C1I64_03030 [oppB], C1I64_15410 [oppB], C1I64_03035 [oppC], C1I64_15405 [oppC], C1I64_15400 [oppD], C1I64_03040 [oppF], C1I64_15395 [oppF]) (indirect effect)

## Genes
  C1I64_03025: ABC transporter substrate-binding protein [K15580]
  C1I64_15445: peptide ABC transporter substrate-binding protein [K15580]
  C1I64_03030: ABC transporter permease [K15581]
  C1I64_15410: peptide ABC transporter permease [K15581]
  C1I64_03035: peptide ABC transporter permease [K15582]
  C1I64_15405: peptide ABC transporter permease [K15582]
  C1I64_15400: peptide ABC transporter ATP-binding protein [K15583]
  C1I64_03040: ABC transporter ATP-binding protein [K10823]
  C1I64_15395: peptide ABC transporter ATP-binding protein [K10823]
  C1I64_06530: class A beta-lactamase [K17836; EC 3.5.2.6]
  C1I64_15885: serine hydrolase [K17836; EC 3.5.2.6]
  C1I64_08910: penicillin-binding protein 2 [K03587; EC 3.4.16.4]

The pathway described above: beta-Lactam resistance - Rathayibacter festucae
KEGG pathway rfs01501
Class: Human Diseases > Drug resistance: antimicrobial
